# Photosynthesis > photophosphorylation > photosystem II > repair and reassembly cycle > assembly factor (LQY1)

Organism: Oropetium thomaeum
Source: MapMan bin assignment (PLAZA 5.0)

Genes assigned to this bin (1):
- Ot_Chr4_g00708

Identifier: 1.1.1.4.9
Parent bin: Photosynthesis > photophosphorylation > photosystem II > repair and reassembly cycle
